Organism: Evansella cellulosilytica DSM 2522. Proteins placed by automatic annotation (unreviewed entries).

Sub-pathway: 5-phospho-alpha-D-ribose 1-diphosphate from D-ribose 5-phosphate (route I)
Step 1 of 1: ribose-phosphate diphosphokinase (EC 2.7.6.1). Genes: prs (Bcell_2295, E6TQP4), prs (Bcell_0050, E6TRP8)
  D-ribose 5-phosphate + ATP = 5-phospho-alpha-D-ribose 1-diphosphate + AMP + H(+) [RHEA:15609]

Not placed at a step:
Member: phosphopentomutase (EC 5.4.2.7). Genes: deoB (Bcell_1788, E6TYK0)
  2-deoxy-alpha-D-ribose 1-phosphate = 2-deoxy-D-ribose 5-phosphate [RHEA:27658]
  alpha-D-ribose 1-phosphate = D-ribose 5-phosphate [RHEA:18793]

Pathway: 5-phospho-alpha-D-ribose 1-diphosphate biosynthesis (metabolic intermediate biosynthesis) in Evansella cellulosilytica DSM 2522.
